Valine, leucine and isoleucine degradation - Microbacterium aurantiacum
KEGG pathway mcw00280
Organism: Microbacterium aurantiacum (Prokaryotes > Bacteria > Actinomycetota > Microbacterium)
The steps and any description are KEGG's general ones. This genome's genes are matched to them by orthology.
Only part of this genome's gene assignments is listed here.
Class: Metabolism > Amino acid metabolism

## Leucine degradation, leucine => acetoacetate + acetyl-CoA (module M00036, partly present)
1. L-Leucine <=> 4-Methyl-2-oxopentanoate. L-Leucine + 2-Oxoglutarate <=> 4-Methyl-2-oxopentanoate + L-Glutamate (R01090, EC 2.6.1.42). Catalysed by branched-chain amino acid aminotransferase: A8L33_11590.
2. 4-Methyl-2-oxopentanoate + Enzyme N6-(lipoyl)lysine => [Dihydrolipoyllysine-residue (2-methylpropanoyl)transferase] S-(3-methylbutanoyl)dihydrolipoyllysine. 4-Methyl-2-oxopentanoate + Thiamin diphosphate <=> 3-Methyl-1-hydroxybutyl-ThPP + CO2 (R07601, EC 1.2.4.4). Catalysed by 2-oxoisovalerate dehydrogenase E1 component subunit alpha: A8L33_03065, A8L33_09660; 2-oxoisovalerate dehydrogenase E1 component subunit beta: A8L33_03060, A8L33_09665. Then: 3-Methyl-1-hydroxybutyl-ThPP + Enzyme N6-(lipoyl)lysine <=> [Dihydrolipoyllysine-residue (2-methylpropanoyl)transferase] S-(3-methylbutanoyl)dihydrolipoyllysine + Thiamin diphosphate (R07602, EC 1.2.4.4). Catalysed by 2-oxoisovalerate dehydrogenase E1 component subunit alpha: A8L33_03065, A8L33_09660; 2-oxoisovalerate dehydrogenase E1 component subunit beta: A8L33_03060, A8L33_09665.
3. [Dihydrolipoyllysine-residue (2-methylpropanoyl)transferase] S-(3-methylbutanoyl)dihydrolipoyllysine => 3-Methylbutanoyl-CoA + Enzyme N6-(dihydrolipoyl)lysine. 3-Methylbutanoyl-CoA + Enzyme N6-(dihydrolipoyl)lysine <=> CoA + [Dihydrolipoyllysine-residue (2-methylpropanoyl)transferase] S-(3-methylbutanoyl)dihydrolipoyllysine (R04097, EC 2.3.1.168). Catalysed by 2-oxoisovalerate dehydrogenase E2 component (dihydrolipoyl transacylase): A8L33_03055, A8L33_09670.
4. Enzyme N6-(dihydrolipoyl)lysine => Enzyme N6-(lipoyl)lysine. Enzyme N6-(dihydrolipoyl)lysine + NAD+ <=> Enzyme N6-(lipoyl)lysine + NADH + H+ (R07618, EC 1.8.1.4). Catalysed by dihydrolipoyl dehydrogenase: A8L33_09035, A8L33_10495.
5. From the product of step 3: 3-Methylbutanoyl-CoA => 3-Methylcrotonyl-CoA. 3-Methylbutanoyl-CoA + FAD <=> 3-Methylcrotonyl-CoA + FADH2 (R04095, EC 1.3.8.7). Catalysed by acyl-CoA dehydrogenase: A8L33_04630.
6. 3-Methylcrotonyl-CoA => 3-Methylglutaconyl-CoA. ATP + 3-Methylcrotonyl-CoA + HCO3- <=> ADP + Orthophosphate + 3-Methylglutaconyl-CoA (R04138, EC 6.4.1.4). Catalysed by 3-methylcrotonyl-CoA carboxylase alpha subunit: A8L33_09685; 3-methylcrotonyl-CoA carboxylase beta subunit: A8L33_09680.
7. 3-Methylglutaconyl-CoA <=> (S)-3-Hydroxy-3-methylglutaryl-CoA. Reaction R02085.
8. (S)-3-Hydroxy-3-methylglutaryl-CoA => Acetoacetate. Reaction R01360.

## Further reactions
* Propanoyl-CoA => (S)-Methylmalonyl-CoA. ATP + Propanoyl-CoA + HCO3- <=> ADP + Orthophosphate + (S)-Methylmalonyl-CoA (R01859, EC 6.4.1.3). Catalysed by acetyl-CoA/propionyl-CoA/long-chain acyl-CoA carboxylase, biotin carboxylase, biotin carboxyl carrier protein: A8L33_07300; propionyl-CoA/long-chain acyl-CoA carboxylase carboxyl transferase subunit: A8L33_07335.
* L-Leucine <=> 4-Methyl-2-oxopentanoate. L-Leucine + H2O + NAD+ <=> 4-Methyl-2-oxopentanoate + Ammonia + NADH + H+ (R01088, EC 1.4.1.9). Catalysed by leucine dehydrogenase: A8L33_13035.
* 3-Methyl-2-oxobutanoic acid + Thiamin diphosphate => 2-Methyl-1-hydroxypropyl-ThPP. 3-Methyl-2-oxobutanoic acid + Thiamin diphosphate <=> 2-Methyl-1-hydroxypropyl-ThPP + CO2 (R07599, EC 1.2.4.4). Catalysed by 2-oxoisovalerate dehydrogenase E1 component subunit alpha: A8L33_03065, A8L33_09660; 2-oxoisovalerate dehydrogenase E1 component subunit beta: A8L33_03060, A8L33_09665.
* 2-Methyl-1-hydroxypropyl-ThPP + Enzyme N6-(lipoyl)lysine <=> [Dihydrolipoyllysine-residue (2-methylpropanoyl)transferase] S-(2-methylpropanoyl)dihydrolipoyllysine + Thiamin diphosphate (R07600, EC 1.2.4.4). Catalysed by 2-oxoisovalerate dehydrogenase E1 component subunit alpha: A8L33_03065, A8L33_09660; 2-oxoisovalerate dehydrogenase E1 component subunit beta: A8L33_03060, A8L33_09665.
* (S)-3-Methyl-2-oxopentanoic acid + Thiamin diphosphate => 2-Methyl-1-hydroxybutyl-ThPP. (S)-3-Methyl-2-oxopentanoic acid + Thiamin diphosphate <=> 2-Methyl-1-hydroxybutyl-ThPP + CO2 (R07603, EC 1.2.4.4). Catalysed by 2-oxoisovalerate dehydrogenase E1 component subunit alpha: A8L33_03065, A8L33_09660; 2-oxoisovalerate dehydrogenase E1 component subunit beta: A8L33_03060, A8L33_09665.
* Enzyme N6-(lipoyl)lysine + 2-Methyl-1-hydroxybutyl-ThPP => [Dihydrolipoyllysine-residue (2-methylpropanoyl)transferase] S-(2-methylbutanoyl)dihydrolipoyllysine + Thiamin diphosphate. 2-Methyl-1-hydroxybutyl-ThPP + Enzyme N6-(lipoyl)lysine <=> [Dihydrolipoyllysine-residue (2-methylpropanoyl)transferase] S-(2-methylbutanoyl)dihydrolipoyllysine + Thiamin diphosphate (R07604, EC 1.2.4.4). Catalysed by 2-oxoisovalerate dehydrogenase E1 component subunit alpha: A8L33_03065, A8L33_09660; 2-oxoisovalerate dehydrogenase E1 component subunit beta: A8L33_03060, A8L33_09665.
* [Dihydrolipoyllysine-residue (2-methylpropanoyl)transferase] S-(2-methylbutanoyl)dihydrolipoyllysine => (S)-2-Methylbutanoyl-CoA + Enzyme N6-(dihydrolipoyl)lysine. (S)-2-Methylbutanoyl-CoA + Enzyme N6-(dihydrolipoyl)lysine <=> CoA + [Dihydrolipoyllysine-residue (2-methylpropanoyl)transferase] S-(2-methylbutanoyl)dihydrolipoyllysine (R03174, EC 2.3.1.168). Catalysed by 2-oxoisovalerate dehydrogenase E2 component (dihydrolipoyl transacylase): A8L33_03055, A8L33_09670.
* (S)-2-Methylbutanoyl-CoA => 2-Methylbut-2-enoyl-CoA. (S)-2-Methylbutanoyl-CoA + Acceptor <=> 2-Methylbut-2-enoyl-CoA + Reduced acceptor (R03172, EC 1.3.8.5, 1.3.8.7). Catalysed by acyl-CoA dehydrogenase: A8L33_04630; short-chain 2-methylacyl-CoA dehydrogenase: A8L33_09690.
* 2-Methylbut-2-enoyl-CoA => (2S,3S)-3-Hydroxy-2-methylbutanoyl-CoA. (2S,3S)-3-Hydroxy-2-methylbutanoyl-CoA <=> 2-Methylbut-2-enoyl-CoA + H2O (R04204, EC 4.2.1.17). Catalysed by enoyl-CoA hydratase: A8L33_02120.
* 2-Methylacetoacetyl-CoA => Propanoyl-CoA + Acetyl-CoA. Propanoyl-CoA + Acetyl-CoA <=> CoA + 2-Methylacetoacetyl-CoA (R00927, EC 2.3.1.16). Catalysed by acetyl-CoA acyltransferase: A8L33_02150, A8L33_09840.
* Acetyl-CoA <=> Acetoacetyl-CoA. 2 Acetyl-CoA <=> CoA + Acetoacetyl-CoA (R00238, EC 2.3.1.16, 2.3.1.9). Catalysed by acetyl-CoA C-acetyltransferase: A8L33_11660; acetyl-CoA acyltransferase: A8L33_02150, A8L33_09840.
* [Dihydrolipoyllysine-residue (2-methylpropanoyl)transferase] S-(2-methylpropanoyl)dihydrolipoyllysine => 2-Methylpropanoyl-CoA + Enzyme N6-(dihydrolipoyl)lysine. 2-Methylpropanoyl-CoA + Enzyme N6-(dihydrolipoyl)lysine <=> CoA + [Dihydrolipoyllysine-residue (2-methylpropanoyl)transferase] S-(2-methylpropanoyl)dihydrolipoyllysine (R02662, EC 2.3.1.168). Catalysed by 2-oxoisovalerate dehydrogenase E2 component (dihydrolipoyl transacylase): A8L33_03055, A8L33_09670.
* 2-Methylpropanoyl-CoA => 2-Methylprop-2-enoyl-CoA. 2-Methylpropanoyl-CoA + Acceptor <=> 2-Methylprop-2-enoyl-CoA + Reduced acceptor (R02661, EC 1.3.8.5, 1.3.8.7). Catalysed by acyl-CoA dehydrogenase: A8L33_04630; short-chain 2-methylacyl-CoA dehydrogenase: A8L33_09690.
* 2-Methylprop-2-enoyl-CoA => (S)-3-Hydroxyisobutyryl-CoA. 2-Methylprop-2-enoyl-CoA + H2O <=> (S)-3-Hydroxyisobutyryl-CoA (R04224, EC 4.2.1.17). Catalysed by enoyl-CoA hydratase: A8L33_02120.
* (S)-3-Hydroxyisobutyrate <=> (S)-Methylmalonate semialdehyde. (S)-3-Hydroxyisobutyrate + NAD+ <=> (S)-Methylmalonate semialdehyde + NADH + H+ (R05066, EC 1.1.1.31). Catalysed by 3-hydroxyisobutyrate dehydrogenase: A8L33_02125.
* 3-Methylcrotonyl-CoA <=> 3-Hydroxyisovaleryl-CoA. 3-Hydroxyisovaleryl-CoA <=> 3-Methylcrotonyl-CoA + H2O (R04137, EC 4.2.1.17). Catalysed by enoyl-CoA hydratase: A8L33_02120.
* Acetoacetate <=> Acetoacetyl-CoA. Succinyl-CoA + Acetoacetate <=> Succinate + Acetoacetyl-CoA (R00410, EC 2.8.3.5). Catalysed by 3-oxoacid CoA-transferase subunit A: A8L33_11670; 3-oxoacid CoA-transferase subunit B: A8L33_11665.
* L-Valine <=> 3-Methyl-2-oxobutanoic acid. L-Valine + 2-Oxoglutarate <=> 3-Methyl-2-oxobutanoic acid + L-Glutamate (R01214, EC 2.6.1.42). Catalysed by branched-chain amino acid aminotransferase: A8L33_11590.
* L-Valine <=> 3-Methyl-2-oxobutanoic acid. L-Valine + H2O + NAD+ <=> 3-Methyl-2-oxobutanoic acid + Ammonia + NADH + H+ (R01434, EC 1.4.1.9). Catalysed by leucine dehydrogenase: A8L33_13035.
* 2-Methyl-3-oxopropanoate => Propanoyl-CoA. 2-Methyl-3-oxopropanoate + CoA + NAD+ <=> Propanoyl-CoA + CO2 + NADH + H+ (R00922, EC 1.2.1.27). Catalysed by malonate-semialdehyde dehydrogenase (acetylating) / methylmalonate-semialdehyde dehydrogenase: A8L33_05425.
* L-Isoleucine <=> (S)-3-Methyl-2-oxopentanoic acid. L-Isoleucine + 2-Oxoglutarate <=> (S)-3-Methyl-2-oxopentanoic acid + L-Glutamate (R02199, EC 2.6.1.42). Catalysed by branched-chain amino acid aminotransferase: A8L33_11590.
* L-3-Aminoisobutanoate <=> (S)-Methylmalonate semialdehyde. L-3-Aminoisobutanoate + 2-Oxoglutarate <=> (S)-Methylmalonate semialdehyde + L-Glutamate (R04188, EC 2.6.1.22). Catalysed by 4-aminobutyrate aminotransferase / (S)-3-amino-2-methylpropionate transaminase / 5-aminovalerate transaminase: A8L33_00215.
